N-acetylneuraminate metabolism in Cairina moschata

Class: Amino-sugar metabolism. Proteins placed by automatic annotation (unreviewed entries).

Member: N-acylneuraminate cytidylyltransferase (EC 2.7.7.43). Genes: ENSCMMG00000006526.1 (A0A8C3BRV8)
  an N-acylneuraminate + CTP = a CMP-N-acyl-beta-neuraminate + diphosphate [RHEA:11344]
